L-cysteine biosynthesis in Burkholderia territorii

Class: Amino-acid biosynthesis. Proteins placed by automatic annotation (unreviewed entries).

Sub-pathway: L-cysteine from L-serine
Step 2 of 2: cysteine synthase (EC 2.5.1.47). Genes: WT27_18345 (A0A119DKW0)
  O-acetyl-L-serine + hydrogen sulfide = L-cysteine + acetate [RHEA:14829]
